Organism: Rattus norvegicus (translated from human by orthology)
Modification: phosphorylation

Substrates and sites (the sources may list a subunit or partner of the modifying enzyme):
Stat1: Tyr701 [SIGNOR, Sparser; PMID 18401423]

Enzyme: Tek